A KEGG organism pathway
Organism: Persicobacter psychrovividus (Prokaryotes > Bacteria > Bacteroidota > Persicobacter)
Genes are placed on KEGG's reference pathway by orthology. The organism may not use every step.

Reaction sequence 1
1. Phosphoenolpyruvate + CO2 => Oxaloacetate. Orthophosphate + Oxaloacetate <=> H2O + Phosphoenolpyruvate + CO2 (R00345, EC 4.1.1.31). Catalysed by phosphoenolpyruvate carboxylase: ppc (PEPS_32940).
2. Oxaloacetate => (S)-Malate. (S)-Malate + NAD+ <=> Oxaloacetate + NADH + H+ (R00342, EC 1.1.1.37). Catalysed by malate dehydrogenase: mdh (PEPS_25610).

Reaction sequence 2 (genes listed for only part of it)
1. CO2 + D-Ribulose 1,5-bisphosphate => 3-Phospho-D-glycerate. Reaction R00024. No gene is listed for this step.
2. 3-Phospho-D-glycerate => 3-Phospho-D-glyceroyl phosphate. ATP + 3-Phospho-D-glycerate <=> ADP + 3-Phospho-D-glyceroyl phosphate (R01512, EC 2.7.2.3). Catalysed by phosphoglycerate kinase: pgk (PEPS_10510).
3. 3-Phospho-D-glyceroyl phosphate => D-Glyceraldehyde 3-phosphate. D-Glyceraldehyde 3-phosphate + Orthophosphate + NAD+ <=> 3-Phospho-D-glyceroyl phosphate + NADH + H+ (R01061, EC 1.2.1.12). Catalysed by glyceraldehyde 3-phosphate dehydrogenase (phosphorylating): PEPS_08330.
4. D-Glyceraldehyde 3-phosphate <=> Glycerone phosphate (R01015, EC 5.3.1.1). Catalysed by triosephosphate isomerase (TIM): tpiA (PEPS_25700).
5. D-Glyceraldehyde 3-phosphate + Glycerone phosphate => D-Fructose 1,6-bisphosphate. D-Fructose 1,6-bisphosphate <=> Glycerone phosphate + D-Glyceraldehyde 3-phosphate (R01068, EC 4.1.2.13). Catalysed by fructose-bisphosphate aldolase, class II: PEPS_09880, PEPS_35300.
6. D-Fructose 1,6-bisphosphate => D-Fructose 6-phosphate. D-Fructose 1,6-bisphosphate + H2O <=> D-Fructose 6-phosphate + Orthophosphate (R00762, EC 3.1.3.11). Catalysed by fructose-1,6-bisphosphatase I: fbp (PEPS_20480).
7. D-Fructose 6-phosphate + D-Glyceraldehyde 3-phosphate <=> D-Erythrose 4-phosphate + D-Xylulose 5-phosphate (R01067, EC 2.2.1.1). Catalysed by transketolase: PEPS_13110.
8. D-Erythrose 4-phosphate + Glycerone phosphate => Sedoheptulose 1,7-bisphosphate. Sedoheptulose 1,7-bisphosphate <=> Glycerone phosphate + D-Erythrose 4-phosphate (R01829, EC 4.1.2.13). Catalysed by fructose-bisphosphate aldolase, class II: PEPS_09880, PEPS_35300.
9. From the product of step 7: D-Erythrose 4-phosphate + D-Fructose 6-phosphate => Sedoheptulose 7-phosphate + D-Glyceraldehyde 3-phosphate. Sedoheptulose 7-phosphate + D-Glyceraldehyde 3-phosphate <=> D-Erythrose 4-phosphate + D-Fructose 6-phosphate (R08575, EC 2.2.1.2). Catalysed by transaldolase: tal_1 (PEPS_20110), tal_2 (PEPS_40560).
10. From the product of step 8: Sedoheptulose 1,7-bisphosphate => Sedoheptulose 7-phosphate. Reaction R01845. No gene is listed for this step.
11. Sedoheptulose 7-phosphate + D-Glyceraldehyde 3-phosphate <=> D-Ribose 5-phosphate + D-Xylulose 5-phosphate (R01641, EC 2.2.1.1). Catalysed by transketolase: PEPS_13110.
12. D-Ribose 5-phosphate <=> D-Ribulose 5-phosphate (R01056, EC 5.3.1.6). Catalysed by ribose 5-phosphate isomerase B: rpiB (PEPS_25960).
13. From the product of step 11: D-Xylulose 5-phosphate => D-Ribulose 5-phosphate. D-Ribulose 5-phosphate <=> D-Xylulose 5-phosphate (R01529, EC 5.1.3.1). Catalysed by ribulose-phosphate 3-epimerase: PEPS_16530.
14. D-Ribulose 5-phosphate => D-Ribulose 1,5-bisphosphate. Reaction R01523. No gene is listed for this step.

Further reactions
* Oxaloacetate => Phosphoenolpyruvate. ATP + Oxaloacetate <=> ADP + Phosphoenolpyruvate + CO2 (R00341, EC 4.1.1.49). Catalysed by phosphoenolpyruvate carboxykinase (ATP): pckA1 (PEPS_17860).
* (S)-Malate <=> Pyruvate + CO2. (S)-Malate + NADP+ <=> Pyruvate + CO2 + NADPH + H+ (R00216, EC 1.1.1.40). Catalysed by malate dehydrogenase (oxaloacetate-decarboxylating)(NADP+): PEPS_02520.

This pathway is Carbon fixation in photosynthetic organisms - Persicobacter psychrovividus.
KEGG pathway ppsv00710
Class: Metabolism > Energy metabolism

Modules complete in this genome
* CAM (Crassulacean acid metabolism), dark (M00168)
